L-lysine degradation via saccharopine pathway in Dokdonia donghaensis DSW-1

Class: Amino-acid degradation. Proteins placed by automatic annotation (unreviewed entries).

Sub-pathway: glutaryl-CoA from L-lysine
Step 6 of 6: dihydrolipoyllysine-residue succinyltransferase (EC 2.3.1.61). Genes: NV36_07300 (A0A0A2H1Z6)
  N(6)-[(R)-dihydrolipoyl]-L-lysyl-[protein] + succinyl-CoA = N(6)-[(R)-S(8)-succinyldihydrolipoyl]-L-lysyl-[protein] + CoA [RHEA:15213]
